Pathway: Glutathione metabolism - Rhodocytophaga rosea
KEGG pathway rhoz00480
Organism: Rhodocytophaga rosea (Prokaryotes > Bacteria > Bacteroidota > Rhodocytophaga)
Projected from a reference pathway through KEGG orthologs, so not all of it need apply to this organism.
Class: Metabolism > Metabolism of other amino acids

Reactions:
- 5-Oxoproline => L-Glutamate. ATP + 5-Oxoproline + 2 H2O <=> ADP + Orthophosphate + L-Glutamate (R00251, EC 3.5.2.9). Catalysed by 5-oxoprolinase (ATP-hydrolysing) subunit A: GXP67_23420.
- Glutathione => Glutathione disulfide. Hydrogen peroxide + 2 Glutathione <=> Glutathione disulfide + 2 H2O (R00274, EC 1.11.1.9). Catalysed by glutathione peroxidase: GXP67_10930, GXP67_22460.
- Glutathione => Cys-Gly + L-Glutamate. Glutathione + H2O <=> Cys-Gly + L-Glutamate (R00494, EC 3.4.19.13). Catalysed by gamma-glutamyltranspeptidase / glutathione hydrolase: GXP67_26955.
- Cys-Gly => Glycine + L-Cysteine. Cys-Gly + H2O <=> L-Cysteine + Glycine (R00899, EC 3.4.11.1, 3.4.11.2). Catalysed by leucyl aminopeptidase: GXP67_15805; aminopeptidase N: GXP67_21470.
- Glutathione + L-Amino acid => (5-L-Glutamyl)-L-amino acid + Cys-Gly. Glutathione + L-Amino acid <=> Cys-Gly + (5-L-Glutamyl)-L-amino acid (R01262, EC 2.3.2.2). Catalysed by gamma-glutamyltranspeptidase / glutathione hydrolase: GXP67_26955.
- R-S-Glutathione => R-S-Cysteinylglycine + L-Glutamate. R-S-Glutathione + H2O <=> R-S-Cysteinylglycine + L-Glutamate (R03916, EC 2.3.2.2). Catalysed by gamma-glutamyltranspeptidase / glutathione hydrolase: GXP67_26955.
- R-S-Cysteinylglycine => S-Substituted L-cysteine + Glycine. R-S-Cysteinylglycine + H2O <=> S-Substituted L-cysteine + Glycine (R04951, EC 3.4.11.1, 3.4.11.2). Catalysed by leucyl aminopeptidase: GXP67_15805; aminopeptidase N: GXP67_21470.
- NADP+ => NADPH. Isocitrate + NADP+ <=> 2-Oxoglutarate + CO2 + NADPH + H+ (R00267, EC 1.1.1.42). Catalysed by isocitrate dehydrogenase: GXP67_12150, GXP67_31205, GXP67_34240.
- NADP+ => NADPH. 6-Phospho-D-gluconate + NADP+ <=> D-Ribulose 5-phosphate + CO2 + NADPH + H+ (R01528, EC 1.1.1.44). Catalysed by 6-phosphogluconate dehydrogenase: gndA (GXP67_15780).
- NADP+ => NADPH. beta-D-Glucose 6-phosphate + NADP+ <=> D-Glucono-1,5-lactone 6-phosphate + NADPH + H+ (R02736, EC 1.1.1.363, 1.1.1.49). Catalysed by glucose-6-phosphate 1-dehydrogenase: zwf (GXP67_15775).
- Putrescine => Spermidine. S-Adenosylmethioninamine + Putrescine <=> 5'-Methylthioadenosine + Spermidine (R01920, EC 2.5.1.16). Catalysed by spermidine synthase: GXP67_28645.
- Cadaverine => Aminopropylcadaverine. S-Adenosylmethioninamine + Cadaverine <=> 5'-Methylthioadenosine + Aminopropylcadaverine (R08359, EC 2.5.1.16). Catalysed by spermidine synthase: GXP67_28645.
